Organism: Papaver somniferum. Proteins placed by automatic annotation (unreviewed entries).

Member: ribonucleoside-diphosphate reductase (EC 1.17.4.1). Genes: C5167_037067 (A0A4Y7I9N2), C5167_014084 (A0A4Y7J6G1), C5167_008549 (A0A4Y7JYS5)
  a 2'-deoxyribonucleoside 5'-diphosphate + [thioredoxin]-disulfide + H2O = a ribonucleoside 5'-diphosphate + [thioredoxin]-dithiol [RHEA:23252]

Pathway: DNA replication (genetic information processing) in Papaver somniferum.
